MapMan bin: Protein homeostasis > protein quality control > mitochondrial Hsp70 chaperone system > co-chaperone (Hsp40)
Species: Solanum lycopersicum
Database: MapMan bin assignment (MapMan store resource 539)
Identifier: 19.1.3.2
Parent bin: Protein homeostasis > protein quality control > mitochondrial Hsp70 chaperone system

Genes assigned to this bin (2):
- LOC101262659 (chaperone protein dnaJ GFA2, mitochondrial)
- Solyc01g081330
